A KEGG organism pathway
Organism: Arachis ipaensis (Eukaryotes > Plants > Eudicots > Pea family)
Genes are placed on KEGG's reference pathway by orthology. The organism may not use every step.

Genes
  107622475: aladin isoform X1 [K14320]
  107629504: zinc finger CCCH domain-containing protein 16 [K14321]
  GLE1 (107622749): protein GLE1 isoform X2 [K18723]
  107605401: DEAD-box ATP-dependent RNA helicase 38-like [K18655; EC 5.6.2.7]
  LOS4 (107626439): DEAD-box ATP-dependent RNA helicase 38 [K18655; EC 5.6.2.7]
  107647815: DEAD-box ATP-dependent RNA helicase 38-like [K18655; EC 5.6.2.7]
  107623857: protein RAE1 isoform X1 [K14298]
  RAE1 (107618858): protein RAE1 [K14298]
  107633216: uncharacterized protein LOC107633216 [K14298]
  107617805: nuclear pore complex protein NUP98A [K14297]
  SAR3 (107606409): nuclear pore complex protein NUP96 [K14297]
  107623645: LOW QUALITY PROTEIN: nuclear pore complex protein NUP96-like [K14297]
  107644063: nuclear pore complex protein NUP98A isoform X1 [K14297]
  LNO1 (107646487): nuclear pore complex protein NUP214 [K14317]
  MOS7 (107620505): nuclear pore complex protein NUP88 [K14318]
  RANGAP2 (107616825): RAN GTPase-activating protein 2 [K14319]
  107625197: RAN GTPase-activating protein 1 [K14319]
  107627012: SUMO-conjugating enzyme SCE1 [K10577]
  SAR1 (107626475): nuclear pore complex protein NUP160 isoform X1 [K14303]
  107605192: nuclear pore complex protein NUP85 [K14304]
  107621122: protein transport protein SEC13 homolog B [K14004]
  107608902: protein transport protein SEC13 homolog B [K14004]
  107624891: nuclear pore complex protein NUP107 isoform X1 [K14301]
  107608965: nuclear pore complex protein NUP133 [K14300]
  SEH1H (107643117): protein SEH1 [K14299]
  107641508: nuclear pore complex protein NUP43 [K14305]
  107626636: nuclear pore complex protein NUP62-like [K14306]
  EMB2766 (107605282): nuclear pore complex protein NUP62 [K14306]
  107640086: nuclear pore complex protein NUP58 [K14307]
  107632001: nuclear pore complex protein NUP54 [K14308]
  EMB3142 (107612757): nuclear pore complex protein NUP205 [K14310]
  107629607: uncharacterized protein LOC107629607 isoform X1 [K14311]
  NUP155 (107631804): nuclear pore complex protein NUP155 isoform X1 [K14312]
  107613030: nuclear pore complex protein NUP93A [K14309]
  107626214: nuclear pore complex protein NUP35 isoform X2 [K14313]
  107610302: nuclear pore complex protein NUP35 [K14313]
  107620312: uncharacterized protein LOC107620312 [K14315]
  107619908: uncharacterized protein LOC107619908 [K14315]
  EMB3012 (107641361): nuclear pore complex protein GP210 [K14314]
  107623375: transmembrane protein 33 homolog [K20724]
  107635529: uncharacterized protein LOC107635529 [K20724]
  107610940: nuclear-pore anchor [K09291]
  NUA (107604702): nuclear-pore anchor isoform X1 [K09291]
  107642969: uncharacterized protein LOC107642969 isoform X1 [K14295]
  107615325: importin subunit alpha-2 [K15042]
  107618426: importin subunit alpha-1a [K15042]
  107639007: importin subunit alpha-2 [K15042]
  107618130: importin subunit alpha-2 [K15042]
  107629788: importin subunit alpha-9 isoform X1 [K15042]
  107645959: importin subunit alpha-4 [K15042]
  107630672: importin subunit beta-1 [K14293]
  107605879: importin subunit beta-1 [K14293]
  107617061: transportin-1 isoform X1 [K18752]
  107604917: transportin MOS14 [K15436]
  MOS14 (107611039): transportin MOS14 isoform X1 [K15436]
  107620118: LOW QUALITY PROTEIN: importin-4 [K20221]
  EMB2734 (107632204): importin-5 [K20222]
  107604976: importin-5 [K20222]
  107633820: uncharacterized protein LOC107633820 isoform X1 [K20222]
  107628241: uncharacterized protein LOC107628241 [K20222]
  107635585: importin beta-like SAD2 [K20223]
  107643802: importin-9 [K20224]
  107636789: LOW QUALITY PROTEIN: importin-11 [K25201]
  107612979: snurportin-1 [K13151]
  107629534: LOW QUALITY PROTEIN: protein EXPORTIN 1A-like [K14290]
  107645687: exportin-2 [K18423]
  PSD (107618544): exportin-T [K14288]
  107645770: exportin-4 isoform X1 [K25203]
  HST (107645853): protein HASTY 1 [K14289]
  107608819: exportin-7-A isoform X1 [K18460]
  107624262: GTP-binding nuclear protein Ran-3 [K07936]
  107613451: GTP-binding nuclear protein Ran-3 [K07936]
  107613452: GTP-binding nuclear protein Ran-3 [K07936]
  107607259: ras-related protein Rab-3-like [K07936]
  107613125: elongation factor 1-alpha [K03231]
  107617327: LOW QUALITY PROTEIN: elongation factor 1-alpha [K03231]
  107628736: elongation factor 1-alpha-like [K03231]
  107617360: elongation factor 1-alpha isoform X1 [K03231]
  107605551: uncharacterized protein LOC107605551 [K14291]
  107606330: uncharacterized protein LOC107606330 isoform X1 [K14291]
  ABH1 (107604853): nuclear cap-binding protein subunit 1 [K12882]
  CBP20 (107612793): nuclear cap-binding protein subunit 2 [K12883]
  107638132: 60S ribosomal export protein NMD3-like [K07562]
  NMD3 (107631425): 60S ribosomal export protein NMD3 [K07562]
  Y14 (107643141): RNA-binding protein 8A-B [K12876]
  MAGO (107618444): protein mago nashi homolog isoform X1 [K12877]
  110262417: protein mago nashi homolog [K12877]
  107639120: eukaryotic initiation factor 4A-3 isoform X1 [K13025; EC 5.6.2.7]
  107631497: eukaryotic initiation factor 4A-3 [K13025; EC 5.6.2.7]
  107631117: apoptotic chromatin condensation inducer in the nucleus [K12875]
  107622560: formin-like protein 5 [K12875]
  SAP18 (107626025): histone deacetylase complex subunit SAP18 [K14324]
  SR45 (107613399): serine/arginine-rich splicing factor SR45 [K14325]
  107645530: pinin [K13114]
  107631587: pinin [K13114]
  107623538: pinin [K13114]
  107631256: THO complex subunit 4D [K12881]
  107612924: THO complex subunit 4A [K12881]
  107635660: THO complex subunit 4A [K12881]
  107608739: THO complex subunit 4D isoform X1 [K12881]
  107630559: regulator of nonsense transcripts UPF2 isoform X1 [K14327]
  107638503: regulator of nonsense transcripts UPF3 isoform X2 [K14328]
  UPF3 (107645086): regulator of nonsense transcripts UPF3 [K14328]
  107605348: DEAD-box ATP-dependent RNA helicase 56 isoform X1 [K12812; EC 5.6.2.7]
  107618047: DEAD-box ATP-dependent RNA helicase 56 isoform X1 [K12812; EC 5.6.2.7]
  107629074: serine/arginine repetitive matrix protein 1 [K13171]
  PYM (107624162): partner of Y14 and mago [K14294]
  THO1 (107630030): THO complex subunit 1 isoform X1 [K12878]
  THO2 (107631787): LOW QUALITY PROTEIN: THO complex subunit 2 [K12879]
  107605669: THO complex subunit 5A [K13174]
  107605840: LOW QUALITY PROTEIN: THO complex subunit 5A [K13174]
  107623635: THO complex subunit 7A [K13176]
  107625167: THO complex subunit 7A [K13176]
  TEX1 (107612294): THO complex subunit 3 [K12880]

This pathway is Nucleocytoplasmic transport - Arachis ipaensis.
KEGG pathway aip03013
Class: Genetic Information Processing > Translation

The exchange of molecules between the nucleus and cytoplasm is mediated through nuclear pore complexes (NPCs) embedded in the nuclear envelope. The NPC is composed of highly conserved, distinct structural modules: the inner pore ring, the cytoplasmic and nuclear rings as well as the cytoplasmic filaments and the nuclear basket. Nuclear transport receptors (e.g. importins and exportins) mediate translocation of cargos through the NPC. Cargo proteins harbouring a nuclear export signal (NES) bind to exportins and Ran-GTP to form an export complex in the nucleoplasm. Nuclear export of bulk mRNA is provided by the non-karyopherin transport proteins TAP-p15 in a Ran-GTP-independent manner. Several EJC factors are known to function in mRNA export.
